# Cellular respiration > oxidative phosphorylation > ATP synthase complex > membrane MF0 subcomplex > subunit g

Organism: Daucus carota
Source: MapMan bin assignment (PLAZA 5.0)

Genes assigned to this bin (6):
DCAR_004441, DCAR_011999, DCAR_028627, DCAR_005435, DCAR_012000, DCAR_000793

Identifier: 2.4.6.1.5
Parent bin: Cellular respiration > oxidative phosphorylation > ATP synthase complex > membrane MF0 subcomplex
